(R)-pantothenate biosynthesis in Phaeocystidibacter marisrubri

Class: Cofactor biosynthesis. Proteins placed by automatic annotation (unreviewed entries).

Sub-pathway: (R)-pantoate from 3-methyl-2-oxobutanoate
Step 1 of 2: 3-methyl-2-oxobutanoate hydroxymethyltransferase (EC 2.1.2.11). Genes: panB (F8C82_03440, A0A6L3ZIM6)
  (6R)-5,10-methylene-5,6,7,8-tetrahydrofolate + 3-methyl-2-oxobutanoate + H2O = 2-dehydropantoate + (6S)-5,6,7,8-tetrahydrofolate [RHEA:11824]

Sub-pathway: beta-alanine from L-aspartate
Step 1 of 1: aspartate 1-decarboxylase (EC 4.1.1.11). Genes: panD (F8C82_10830, A0A6L3ZE91)
  L-aspartate + H(+) = beta-alanine + CO2 [RHEA:19497]

Sub-pathway: (R)-pantothenate from (R)-pantoate and beta-alanine
Step 1 of 1: pantoate--beta-alanine ligase (AMP-forming) (EC 6.3.2.1). Genes: panC (F8C82_10835, A0A6L3ZFK1)
  (R)-pantoate + beta-alanine + ATP = (R)-pantothenate + AMP + diphosphate + H(+) [RHEA:10912]
